S-adenosyl-L-methionine biosynthesis in Solitalea longa

Class: Amino-acid biosynthesis. Proteins placed by automatic annotation (unreviewed entries).

Sub-pathway: S-adenosyl-L-methionine from L-methionine
Step 1 of 1: methionine adenosyltransferase (EC 2.5.1.6). Genes: metK (C3K47_08535, A0A2S5A4R3)
  L-methionine + ATP + H2O = S-adenosyl-L-methionine + phosphate + diphosphate [RHEA:21080]
